Ubiquinone and other terpenoid-quinone biosynthesis - Fodinisporobacter ferrooxydans
KEGG pathway ffe00130
Organism: Fodinisporobacter ferrooxydans (Prokaryotes > Bacteria > Bacilli > Fodinisporobacter)
Projected from a reference pathway through KEGG orthologs, so not all of it need apply to this organism.
Only part of this genome's gene assignments is listed here.
Class: Metabolism > Metabolism of cofactors and vitamins

Menaquinone biosynthesis, chorismate (+ polyprenyl-PP) => menaquinol (module M00116, complete in this genome)
Step 1: Chorismate <=> Isochorismate. Reaction R01717.
Step 2: Isochorismate => 2-Succinyl-5-enolpyruvyl-6-hydroxy-3-cyclohexene-1-carboxylate. Isochorismate + 2-Oxoglutarate <=> 2-Succinyl-5-enolpyruvyl-6-hydroxy-3-cyclohexene-1-carboxylate + CO2 (R08165, EC 2.2.1.9). Catalysed by 2-succinyl-5-enolpyruvyl-6-hydroxy-3-cyclohexene-1-carboxylate synthase: menD (LSG31_20655).
Step 3: 2-Succinyl-5-enolpyruvyl-6-hydroxy-3-cyclohexene-1-carboxylate => (1R,6R)-6-Hydroxy-2-succinylcyclohexa-2,4-diene-1-carboxylate. 2-Succinyl-5-enolpyruvyl-6-hydroxy-3-cyclohexene-1-carboxylate <=> (1R,6R)-6-Hydroxy-2-succinylcyclohexa-2,4-diene-1-carboxylate + Pyruvate (R08166, EC 4.2.99.20). Catalysed by 2-succinyl-6-hydroxy-2,4-cyclohexadiene-1-carboxylate synthase: menH (LSG31_20650).
Step 4: (1R,6R)-6-Hydroxy-2-succinylcyclohexa-2,4-diene-1-carboxylate => 2-Succinylbenzoate. 2-Succinylbenzoate + H2O <=> (1R,6R)-6-Hydroxy-2-succinylcyclohexa-2,4-diene-1-carboxylate (R04031, EC 4.2.1.113). Catalysed by o-succinylbenzoate synthase: menC (LSG31_22835).
Step 5: 2-Succinylbenzoate => 2-Succinylbenzoyl-CoA. ATP + 2-Succinylbenzoate + CoA <=> AMP + Diphosphate + 2-Succinylbenzoyl-CoA (R04030, EC 6.2.1.26). Catalysed by o-succinylbenzoate---CoA ligase: LSG31_20640.
Step 6: 2-Succinylbenzoyl-CoA <=> 1,4-Dihydroxy-2-naphthoyl-CoA. 2-Succinylbenzoyl-CoA <=> 1,4-Dihydroxy-2-naphthoyl-CoA + H2O (R07263, EC 4.1.3.36). Catalysed by naphthoate synthase: menB (LSG31_20645).
Step 7: 1,4-Dihydroxy-2-naphthoyl-CoA => 1,4-Dihydroxy-2-naphthoate. Reaction R07262.
Step 8: 1,4-Dihydroxy-2-naphthoate + all-trans-Polyprenyl diphosphate => Demethylmenaquinol. Reaction R10757.
Step 9: Demethylmenaquinol => Menaquinol. Demethylmenaquinol + S-Adenosyl-L-methionine <=> Menaquinol + S-Adenosyl-L-homocysteine (R09736, EC 2.1.1.163). Catalysed by demethylmenaquinone methyltransferase / 2-methoxy-6-polyprenyl-1,4-benzoquinol methylase: LSG31_12635.

Further reactions
* 2-Methoxy-6-all-trans-polyprenyl-1,4-benzoquinol => 5-Methoxy-2-methyl-3-(all-trans-polyprenyl)benzene-1,4-diol. S-Adenosyl-L-methionine + 2-Methoxy-6-all-trans-polyprenyl-1,4-benzoquinol <=> S-Adenosyl-L-homocysteine + 5-Methoxy-2-methyl-3-(all-trans-polyprenyl)benzene-1,4-diol (R09737, EC 2.1.1.201). Catalysed by demethylmenaquinone methyltransferase / 2-methoxy-6-polyprenyl-1,4-benzoquinol methylase: LSG31_12635.
* 2-Polyprenyl-6-methoxy-1,4-benzoquinone + S-Adenosyl-L-methionine <=> 2-Polyprenyl-3-methyl-6-methoxy-1,4-benzoquinone + S-Adenosyl-L-homocysteine (R08774). Catalysed by demethylmenaquinone methyltransferase / 2-methoxy-6-polyprenyl-1,4-benzoquinol methylase: LSG31_12635.

Modules complete in this genome
* Menaquinone biosynthesis, chorismate (+ polyprenyl-PP) => menaquinol (M00116)
